Glycine, serine and threonine metabolism - Pseudarthrobacter phenanthrenivorans
KEGG pathway apn00260
Organism: Pseudarthrobacter phenanthrenivorans (Prokaryotes > Bacteria > Actinomycetota > Pseudarthrobacter)
Derived from the reference map by orthology, which does not show that the pathway is active here.
Class: Metabolism > Amino acid metabolism

Serine is derived from 3-phospho-D-glycerate, an intermediate of glycolysis, and glycine is derived from serine. Threonine is an essential amino acid, which animals cannot synthesize. In bacteria and plants, threonine is derived from aspartate.

Threonine biosynthesis, aspartate => homoserine => threonine (module M00018, complete in this genome):
Step 1: L-Aspartate => 4-Phospho-L-aspartate. ATP + L-Aspartate <=> ADP + 4-Phospho-L-aspartate (R00480, EC 2.7.2.4). Catalysed by aspartate kinase: Asphe3_05760.
Step 2: 4-Phospho-L-aspartate => L-Aspartate 4-semialdehyde. L-Aspartate 4-semialdehyde + Orthophosphate + NADP+ <=> 4-Phospho-L-aspartate + NADPH + H+ (R02291, EC 1.2.1.11). Catalysed by aspartate-semialdehyde dehydrogenase: Asphe3_28660.
Step 3: L-Aspartate 4-semialdehyde <=> L-Homoserine. L-Homoserine + NAD+ <=> L-Aspartate 4-semialdehyde + NADH + H+ (R01773, EC 1.1.1.3). Catalysed by homoserine dehydrogenase: Asphe3_24860. Alternatively: L-Homoserine + NADP+ <=> L-Aspartate 4-semialdehyde + NADPH + H+ (R01775, EC 1.1.1.3). Catalysed by homoserine dehydrogenase: Asphe3_24860.
Step 4: L-Homoserine => O-Phospho-L-homoserine. ATP + L-Homoserine <=> ADP + O-Phospho-L-homoserine (R01771, EC 2.7.1.39). Catalysed by homoserine kinase: Asphe3_24840.
Step 5: O-Phospho-L-homoserine => L-Threonine. O-Phospho-L-homoserine + H2O <=> L-Threonine + Orthophosphate (R01466, EC 4.2.3.1). Catalysed by threonine synthase: Asphe3_24850.

Betaine degradation, bacteria, betaine => pyruvate (module M00975, complete in this genome):
Step 1: Betaine => N,N-Dimethylglycine. Betaine + NADH + H+ + Oxygen <=> N,N-Dimethylglycine + NAD+ + Formaldehyde + H2O (R13016, EC 1.14.13.251). Catalysed by glycine betaine monooxygenase A: Asphe3_02250; glycine betaine monooxygenase B: Asphe3_02260.
Step 2: N,N-Dimethylglycine => Sarcosine. N,N-Dimethylglycine + Tetrahydrofolate + Oxygen <=> Sarcosine + 5,10-Methylenetetrahydrofolate + Hydrogen peroxide (R01564, EC 1.5.3.10). Catalysed by dimethylglycine oxidase: Asphe3_02290.
Step 3: Sarcosine => Glycine. Sarcosine + H2O + Oxygen <=> Glycine + Formaldehyde + Hydrogen peroxide (R00610, EC 1.5.3.1). Catalysed by sarcosine oxidase: Asphe3_37420; sarcosine oxidase, subunit alpha: Asphe3_02130; sarcosine oxidase, subunit beta: Asphe3_02150; sarcosine oxidase, subunit delta: Asphe3_02140; sarcosine oxidase, subunit gamma: Asphe3_02120. Alternatively: Sarcosine + Tetrahydrofolate + Oxygen <=> Glycine + 5,10-Methylenetetrahydrofolate + Hydrogen peroxide (R12967, EC 1.5.3.24). Catalysed by sarcosine oxidase, subunit alpha: Asphe3_02130; sarcosine oxidase, subunit beta: Asphe3_02150; sarcosine oxidase, subunit delta: Asphe3_02140; sarcosine oxidase, subunit gamma: Asphe3_02120.
Step 4: Glycine <=> L-Serine. 5,10-Methylenetetrahydrofolate + Glycine + H2O <=> Tetrahydrofolate + L-Serine (R00945, EC 2.1.2.1). Catalysed by glycine hydroxymethyltransferase: Asphe3_02160, Asphe3_11490, Asphe3_34220.
Step 5: L-Serine => Pyruvate. L-Serine <=> Pyruvate + Ammonia (R00220, EC 4.3.1.17, 4.3.1.19). Catalysed by L-serine dehydratase: Asphe3_02110, Asphe3_08040, Asphe3_34210; threonine dehydratase: Asphe3_11970, Asphe3_35510.

Serine biosynthesis, glycerate-3P => serine (module M00020, complete in this genome):
Step 1: 3-Phospho-D-glycerate <=> 3-Phosphonooxypyruvate. 3-Phospho-D-glycerate + NAD+ <=> 3-Phosphonooxypyruvate + NADH + H+ (R01513, EC 1.1.1.95). Catalysed by D-3-phosphoglycerate dehydrogenase / 2-oxoglutarate reductase: Asphe3_24040.
Step 2: 3-Phosphonooxypyruvate <=> O-Phospho-L-serine. O-Phospho-L-serine + 2-Oxoglutarate <=> 3-Phosphonooxypyruvate + L-Glutamate (R04173, EC 2.6.1.52). Catalysed by phosphoserine aminotransferase: Asphe3_08270.
Step 3: O-Phospho-L-serine => L-Serine. O-Phospho-L-serine + H2O <=> L-Serine + Orthophosphate (R00582, EC 3.1.3.3). Catalysed by phosphoserine phosphatase: Asphe3_18480.

Betaine biosynthesis, choline => betaine (module M00555, complete in this genome):
Step 1: Choline => Betaine aldehyde. Choline + Acceptor <=> Betaine aldehyde + Reduced acceptor (R01025, EC 1.1.99.1). Catalysed by choline dehydrogenase: Asphe3_02000.
Step 2: Betaine aldehyde => Betaine. Betaine aldehyde + NAD+ + H2O <=> Betaine + NADH + 2 H+ (R02565, EC 1.2.1.8). Catalysed by betaine-aldehyde dehydrogenase: Asphe3_02010, Asphe3_29260. Alternatively: Betaine aldehyde + NADP+ + H2O <=> Betaine + NADPH + 2 H+ (R02566, EC 1.2.1.8). Catalysed by betaine-aldehyde dehydrogenase: Asphe3_02010, Asphe3_29260.

Glycine cleavage system (module M00621, complete in this genome):
Step 1: Glycine + Lipoylprotein <=> [Protein]-S8-aminomethyldihydrolipoyllysine + CO2 (R03425, EC 1.4.4.2). Catalysed by glycine cleavage system P protein (glycine dehydrogenase): Asphe3_08000, Asphe3_34250.
Step 2: [Protein]-S8-aminomethyldihydrolipoyllysine + Tetrahydrofolate <=> Dihydrolipoylprotein + 5,10-Methylenetetrahydrofolate + Ammonia (R04125, EC 2.1.2.10). Catalysed by glycine cleavage system T protein (aminomethyltransferase): Asphe3_08010, Asphe3_34240.
Step 3: Dihydrolipoylprotein => Lipoylprotein. Dihydrolipoylprotein + NAD+ <=> Lipoylprotein + NADH + H+ (R03815, EC 1.8.1.4). Catalysed by dihydrolipoyl dehydrogenase: Asphe3_15880.
Step 4: From the substrate of step 2: Glycine + Tetrahydrofolate => Ammonia + 5,10-Methylenetetrahydrofolate. Glycine + Tetrahydrofolate + NAD+ <=> 5,10-Methylenetetrahydrofolate + Ammonia + CO2 + NADH + H+ (R01221, EC 1.4.1.27). Catalysed by glycine cleavage system P protein (glycine dehydrogenase): Asphe3_08000, Asphe3_34250; dihydrolipoyl dehydrogenase: Asphe3_15880; glycine cleavage system T protein (aminomethyltransferase): Asphe3_08010, Asphe3_34240; glycine cleavage system H protein: Asphe3_15220, Asphe3_34230.

Further reactions:
* L-Serine + L-Homocysteine => L-Cystathionine. L-Serine + L-Homocysteine <=> L-Cystathionine + H2O (R01290, EC 4.2.1.22). Catalysed by cystathionine beta-synthase: Asphe3_28910.
* L-Threonine <=> Glycine. L-Threonine <=> Glycine + Acetaldehyde (R00751, EC 4.1.2.48). Catalysed by threonine aldolase: Asphe3_16310.
* Creatine => Sarcosine. Creatine + H2O <=> Sarcosine + Urea (R01566, EC 3.5.3.3). Catalysed by creatinase: Asphe3_02360.
* Glycine <=> L-Allothreonine. L-Allothreonine <=> Glycine + Acetaldehyde (R06171, EC 4.1.2.48). Catalysed by threonine aldolase: Asphe3_16310.
* L-Threonine => 2-Oxobutanoate. L-Threonine <=> 2-Oxobutanoate + Ammonia (R00996, EC 4.3.1.19). Catalysed by threonine dehydratase: Asphe3_11970, Asphe3_35510.
* L-Threonine => L-2-Amino-3-oxobutanoic acid. L-Threonine + NAD+ <=> L-2-Amino-3-oxobutanoic acid + NADH + H+ (R01465, EC 1.1.1.103). Catalysed by threonine 3-dehydrogenase: Asphe3_13180.
* L-Serine => L-Cysteine. L-Serine + Hydrogen sulfide <=> L-Cysteine + H2O (R00891, EC 4.2.1.22). Catalysed by cystathionine beta-synthase: Asphe3_28910.
* L-Serine => L-Tryptophan. L-Serine + Indoleglycerol phosphate <=> L-Tryptophan + D-Glyceraldehyde 3-phosphate + H2O (R02722, EC 4.2.1.20). Catalysed by tryptophan synthase alpha chain: Asphe3_16690; tryptophan synthase beta chain: Asphe3_16680.
* D-Glycerate => 2-Phospho-D-glycerate. D-Glycerate + ATP <=> 2-Phospho-D-glycerate + ADP (R08572, EC 2.7.1.165). Catalysed by glycerate 2-kinase: Asphe3_01110, Asphe3_02520, Asphe3_35770.
* 2-Phospho-D-glycerate <=> 3-Phospho-D-glycerate (R01518, EC 5.4.2.11). Catalysed by 2,3-bisphosphoglycerate-dependent phosphoglycerate mutase: Asphe3_07600.

Other genes on the map:
* Asphe3_13190: 2-amino-3-ketobutyrate coenzyme

Modules complete in this genome:
* Serine biosynthesis, glycerate-3P => serine (M00020)
* Threonine biosynthesis, aspartate => homoserine => threonine (M00018)
* Betaine biosynthesis, choline => betaine (M00555)
* Glycine cleavage system (M00621)
* Betaine degradation, bacteria, betaine => pyruvate (M00975)
